L-histidine degradation into L-glutamate in Bradyrhizobium macuxiense

Class: Amino-acid degradation. Proteins placed by automatic annotation (unreviewed entries).

Sub-pathway: N-formimidoyl-L-glutamate from L-histidine
Step 1 of 3: histidine ammonia-lyase (EC 4.3.1.3). Genes: hutH (AS156_16425, A0A109JIC7), hutH (FBZ93_11851, A0A560KYL8)
  L-histidine = trans-urocanate + NH4(+) [RHEA:21232]
Step 2 of 3: urocanate hydratase (EC 4.2.1.49). Genes: AS156_16440 (A0A109JIB2), hutU (AS156_00175, A0A120FNR2), hutU (FBZ93_11852, A0A560KYY0)
  4-imidazolone-5-propanoate = trans-urocanate + H2O [RHEA:13101]
Step 3 of 3: imidazolonepropionase (EC 3.5.2.7). Genes: hutI (AS156_00180, A0A125Q8Z5), hutI (FBZ93_11850, A0A560L5C0)
  4-imidazolone-5-propanoate + H2O = N-formimidoyl-L-glutamate [RHEA:23660]
